Glycogen biosynthesis in Callorhinus ursinus

Class: Glycan biosynthesis. Proteins placed by automatic annotation (unreviewed entries).

Member: glycogen(starch) synthase (EC 2.4.1.11). Genes: GYS1 (A0A3Q7MEY6), GYS2 (A0A3Q7Q056)
  [(1->4)-alpha-D-glucosyl](n) + UDP-alpha-D-glucose = [(1->4)-alpha-D-glucosyl](n+1) + UDP + H(+) [RHEA:18549]
Member: UTP--glucose-1-phosphate uridylyltransferase (EC 2.7.7.9). Genes: UGP2 (A0A3Q7P1W9)
  alpha-D-glucose 1-phosphate + UTP + H(+) = UDP-alpha-D-glucose + diphosphate [RHEA:19889]
